MapMan bin: Cellular respiration > oxidative phosphorylation > cytochrome c > CCM cytochrome c maturation system (system I) > apocytochrome-heme assembly complex > component CcmFn
Species: Marchantia polymorpha
Database: MapMan bin assignment (MapMan store resource 538)
Identifier: 2.4.4.2.3.2
Parent bin: Cellular respiration > oxidative phosphorylation > cytochrome c > CCM cytochrome c maturation system (system I) > apocytochrome-heme assembly complex

Genes assigned to this bin (1):
- yp_009479739.1
